Polypeptide chain elongation in Mycobacterium aquaticum

Class: Protein biosynthesis. Proteins placed by automatic annotation (unreviewed entries).

Other members. Genes: efp (BST13_14930, A0A1X0AY30)
